Huntington disease - Pongo abelii (Sumatran orangutan)
KEGG pathway pon05016
Organism: Pongo abelii (Sumatran orangutan) (Eukaryotes > Animals > Mammals > Primates)
Derived from the reference map by orthology, which does not show that the pathway is active here.
Class: Human Diseases > Neurodegenerative disease

Interactions and regulation (reference wiring, genes placed by orthology)
HTT has lost its interaction with REST.
The complex of REST + RCOR1 + SIN3A + HDAC1/HDAC2 represses expression of BDNF.
HTT has lost its interaction with the complex of CLTA group (CLTA, CLTB, CLTC, CLTCL1) + AP2A2 group (AP2A2, AP2A1, AP2B1, AP2M1, AP2S1) + HIP1.
HTT activates MAPK10/MAPK8/MAPK9.
MAPK10/MAPK8/MAPK9 inhibits KIF5B group (KIF5B, KIF5A, KIF5C, KLC2, KLC4, KLC3, KLC1) by phosphorylation.
HTT has lost its interaction with HIP1.
The complex of HIP1 + IFT57 + CASP8 activates CASP3.
The complex of CREB1 group (CREB1, CREB3L2, CREB3L1, CREB3L4, CREB3, CREB3L3, CREB5) + HTT + TAF4B/TAF4 has lost its interaction with PPARGC1A.
PPARGC1A has lost its interaction with TFAM, NRF1, SOD1, SOD2 and GPX3 group (GPX3, GPX2, GPX1, GPX6, GPX5, GPX8, GPX7).
HTT inhibits STX1A.
STX1A inhibits CACNA1B.
The complex of HTT + TP53 induces expression of BAX and BBC3.
L-Glutamate activates GRM5, GRIN1/GRIN2B and GRIA1 group (GRIA1, GRIA2, GRIA3, GRIA4).
GRM5 activates GNAQ/129052407 [GNAQ].
GNAQ/129052407 [GNAQ] activates PLCB1 group (PLCB1, PLCB2, PLCB3, PLCB4).
PLCB1 group activates D-myo-Inositol 1,4,5-trisphosphate.
D-myo-Inositol 1,4,5-trisphosphate activates ITPR1.
DLG4 activates GRIN1/GRIN2B.
Calcium cation activates TGM2.
HTT activates ITPR1.
HTT inhibits SDHA group (SDHA, SDHB, SDHC, SDHD, 100446843 [SDHA], 100937193 [SDHD]) and UQCRFS1 group (UQCRFS1, CYTB, CYC1, UQCRC1, UQCRC2, UQCRH, UQCRB, UQCRQ, UQCR10, UQCR11, 100451861 [QCR2], 103889540 [QCR2], 100458370 [QCR6], 100440809 [QCR7], 100939357 [QCR7], 100441037 [QCR8], 100445826 [QCR9]).
HTT indirectly inhibits KCNJ10.
The complex of ERN1 + TRAF2 activates MAP3K5.
MAP3K5 activates MAP2K7.
MAP2K7 activates MAPK10/MAPK8/MAPK9 by phosphorylation.
HTT activates MAP3K10.
HTT inhibits the complex of PSMA6 group (PSMA6, PSMA2, PSMA4, PSMA7, PSMA8, PSMA5, PSMA1, PSMA3, PSMB6, PSMB7, PSMB3, PSMB2, PSMB5, PSMB1, PSMB4, 100441663 [PSMA1], 100454868 [PSMB3], 100457600 [PSMB5], 100436515 [PSMB1]) + PSMC2 group (PSMC2, PSMC1, PSMC4, PSMC6, PSMC3, PSMC5, PSMD2, PSMD1, PSMD3, PSMD9, PSMD12, PSMD11, PSMD6, PSMD7, PSMD13, PSMD4, PSMD14, PSMD8, ADRM1, SEM1, 100453576 [PSMC1], 100939541 [PSMC1], 134762139 [PSMC1], 100448201 [PSMC6], 103892083 [PSMC6]).
MAP3K10 activates MAP2K7 by phosphorylation.
CYCS group (CYCS, 100445149 [CYC], 100446348 [CYC], 100462404 [CYC], 112128551 [CYC], 112128606 [CYC], 112128607 [CYC], 112130824 [CYC], 112132396 [CYC], 112133797 [CYC], 112134371 [CYC], 112134675 [CYC], 112134685 [CYC], 112134960 [CYC], 112135506 [CYC], 134759925 [CYC]) activates CASP9.
CASP9 activates CASP3.
APAF1 activates CASP9.
MTOR inhibits the complex of ULK1/ULK2 + ATG13 + RB1CC1 + ATG101 by phosphorylation.
AMBRA1 activates BECN1/BECN2 by phosphorylation.
HTT inhibits BECN1/BECN2.
ATG2B/ATG2A binds WIPI2/WIPI1.
RB1CC1 activates the complex of BECN1/BECN2 + PIK3R4 + NRBF2 + PIK3C3 + ATG14 by phosphorylation.
The complex of BECN1/BECN2 + PIK3R4 + NRBF2 + PIK3C3 + ATG14 activates 1-Phosphatidyl-1D-myo-inositol 3-phosphate.
1-Phosphatidyl-1D-myo-inositol 3-phosphate activates WIPI2/WIPI1.

Genes
SDHA (100173631): succinate dehydrogenase [ubiquinone] flavoprotein subunit, mitochondrial precursor [K00234; EC 1.3.5.1]
100446843: LOW QUALITY PROTEIN: succinate dehydrogenase [ubiquinone] flavoprotein subunit, mitochondrial-like [K00234; EC 1.3.5.1]
SDHB (100437700): succinate dehydrogenase [ubiquinone] iron-sulfur subunit, mitochondrial [K00235; EC 1.3.5.1]
SDHC (100936632): succinate dehydrogenase cytochrome b560 subunit, mitochondrial isoform X1 [K00236]
SDHD (100172275): succinate dehydrogenase [ubiquinone] cytochrome b small subunit, mitochondrial [K00237]
100937193: succinate dehydrogenase (ubiquinone) membrane anchor subunit [K00237]
UQCRFS1 (100459356): cytochrome b-c1 complex subunit Rieske, mitochondrial [K00411; EC 7.1.1.8]
CYTB (808483): cytochrome b [K00412]
CYC1 (100451363): ubiquinol-cytochrome c reductase cytochrome c1 subunit [K00413]
UQCRC1 (100452425): cytochrome b-c1 complex subunit 1, mitochondrial [K00414]
100451861: cytochrome b-c1 complex subunit 2, mitochondrial-like [K00415]
UQCRC2 (100456655): cytochrome b-c1 complex subunit 2, mitochondrial [K00415]
103889540: cytochrome b-c1 complex subunit 2, mitochondrial-like isoform X1 [K00415]
UQCRH (100450040): ubiquinol-cytochrome c reductase subunit 6 [K00416]
100458370: ubiquinol-cytochrome c reductase subunit 6 [K00416]
UQCRB (100172279): cytochrome b-c1 complex subunit 7 [K00417]
100440809: ubiquinol-cytochrome c reductase subunit 7 [K00417]
100939357: ubiquinol-cytochrome c reductase subunit 7 [K00417]
UQCRQ (100173822): cytochrome b-c1 complex subunit 8 [K00418]
100441037: ubiquinol-cytochrome c reductase subunit 8 [K00418]
UQCR10 (100173591): ubiquinol-cytochrome c reductase complex (7.2 kD) [K00419]
100445826: ubiquinol-cytochrome c reductase subunit 9 [K00419]
UQCR11 (100173092): cytochrome b-c1 complex subunit 10 [K00420]
GPX3 (100171486): glutathione peroxidase 3 precursor [K00432; EC 1.11.1.9]
GPX2 (100171975): glutathione peroxidase 2 [K00432; EC 1.11.1.9]
GPX1 (100438450): glutathione peroxidase 1 isoform X1 [K00432; EC 1.11.1.9]
GPX6 (100442275): LOW QUALITY PROTEIN: glutathione peroxidase 6 [K00432; EC 1.11.1.9]
GPX5 (100442641): epididymal secretory glutathione peroxidase isoform X1 [K00432; EC 1.11.1.9]
GPX8 (100445816): probable glutathione peroxidase 8 isoform X2 [K00432; EC 1.11.1.9]
GPX7 (100448003): glutathione peroxidase 7 [K00432; EC 1.11.1.9]
PIK3C3 (100445919): phosphatidylinositol 3-kinase catalytic subunit type 3 isoform X1 [K00914; EC 2.7.1.137]
APAF1 (100459074): apoptotic protease-activating factor 1 [K02084]
ATP8 (808474): ATP synthase F0 subunit 8 [K02125]
ATP6 (808485): ATP synthase F0 subunit 6 [K02126]
ATP5PB (100171475): ATP synthase F(0) complex subunit B1, mitochondrial precursor [K02127]
ATP5MC3 (100171455): ATP synthase F(0) complex subunit C3, mitochondrial precursor [K02128]
ATP5MC2 (100172599): ATP synthase F(0) complex subunit C2, mitochondrial precursor [K02128]
100438813: F-type H+-transporting ATPase subunit c [K02128]
ATP5MC1 (100450621): ATP synthase F(0) complex subunit C1, mitochondrial [K02128]
100454018: F-type H+-transporting ATPase subunit c [K02128]
129049334: F-type H+-transporting ATPase subunit c [K02128]
ATP5PF (100172310): ATP synthase-coupling factor 6, mitochondrial precursor [K02131]
ATP5F1A (100173854): ATP synthase subunit alpha, mitochondrial precursor [K02132]
ATP5F1B (100457861): ATP synthase subunit beta, mitochondrial [K02133; EC 7.1.2.2]
ATP5F1D (100461440): ATP synthase subunit delta, mitochondrial [K02134]
ATP5F1E (103888842): ATP synthase subunit epsilon, mitochondrial [K02135]
112128617: uncharacterized protein LOC112128617 [K02135]
134759864: F-type H+-transporting ATPase subunit epsilon [K02135]
ATP5F1C (100447834): ATP synthase subunit gamma, mitochondrial isoform X1 [K02136]
ATP5PO (100172045): ATP synthase subunit O, mitochondrial precursor [K02137]
ATP5PD (100440784): ATP synthase subunit d, mitochondrial [K02138]
100458685: F-type H+-transporting ATPase subunit d [K02138]
BAX (100450682): apoptosis regulator BAX isoform X2 [K02159]
CASP3 (100435491): caspase-3 [K02187; EC 3.4.22.56]
COX1 (808482): cytochrome c oxidase subunit I [K02256; EC 7.1.1.9]
COX2 (808475): cytochrome c oxidase subunit II [K02261]
COX3 (808480): cytochrome c oxidase subunit III [K02262]
COX4I1 (100173464): cytochrome c oxidase subunit 4 isoform 1, mitochondrial [K02263]
COX4I2 (100448759): cytochrome c oxidase subunit 4 [K02263]
100431194: cytochrome c oxidase subunit 5A, mitochondrial-like [K02264]
100459812: cytochrome c oxidase subunit 5a [K02264]
COX5A (100461926): cytochrome c oxidase subunit 5a [K02264]
COX5B (100171718): cytochrome c oxidase subunit 5B, mitochondrial precursor [K02265]
100439561: cytochrome c oxidase subunit 5b [K02265]
COX5B (129388377): cytochrome c oxidase subunit 5B [K02265]
COX6A2 (100172268): cytochrome c oxidase subunit 6A2, mitochondrial precursor [K02266]
COX6A1 (103892145): cytochrome c oxidase subunit 6A1, mitochondrial [K02266]
COX6B1 (100172105): cytochrome c oxidase subunit 6B1 [K02267]
COX6B2 (100451317): cytochrome c oxidase subunit 6b [K02267]
COX6C (100172239): cytochrome c oxidase subunit 6C [K02268]
112130512: cytochrome c oxidase subunit 6c [K02268]
COX7A1 (100434042): cytochrome c oxidase subunit 7a [K02270]
COX7A2 (100462105): cytochrome c oxidase subunit 7a [K02270]
129058855: cytochrome c oxidase subunit 7a [K02270]
COX7B (100172849): cytochrome c oxidase subunit 7B, mitochondrial precursor [K02271]
COX7B2 (100451432): cytochrome c oxidase subunit 7b [K02271]
112128708: cytochrome c oxidase subunit 7b [K02271]
COX7C (100174116): cytochrome c oxidase subunit 7C, mitochondrial [K02272]
112128610: cytochrome c oxidase subunit 7c [K02272]
112134903: cytochrome c oxidase subunit 7c [K02272]
129048375: cytochrome c oxidase subunit 7c [K02272]
COX8A (100172325): cytochrome c oxidase subunit 8A, mitochondrial [K02273]
COX8C (100450286): cytochrome c oxidase subunit 8 [K02273]
PSMA1 (100171670): proteasome subunit alpha type-1 [K02725; EC 3.4.25.1]
100441663: 20S proteasome subunit alpha 6 [K02725; EC 3.4.25.1]
PSMA2 (100437528): proteasome subunit alpha type-2 [K02726; EC 3.4.25.1]
PSMA3 (100434960): proteasome subunit alpha type-3 [K02727; EC 3.4.25.1]
PSMA4 (100456079): proteasome subunit alpha type-4 isoform X1 [K02728; EC 3.4.25.1]
PSMA5 (100458349): proteasome subunit alpha type-5 isoform X1 [K02729; EC 3.4.25.1]
PSMA6 (100456890): proteasome subunit alpha type-6 isoform X1 [K02730; EC 3.4.25.1]
PSMA7 (100171943): proteasome subunit alpha type-7 [K02731; EC 3.4.25.1]
PSMA8 (100446297): proteasome subunit alpha type-7-like isoform X1 [K02731; EC 3.4.25.1]
100436515: proteasome subunit beta type-1 [K02732; EC 3.4.25.1]
PSMB1 (100437390): proteasome subunit beta type-1 [K02732; EC 3.4.25.1]
PSMB2 (100443078): proteasome subunit beta type-2 isoform X1 [K02734; EC 3.4.25.1]
100454868: 20S proteasome subunit beta 3 [K02735; EC 3.4.25.1]
PSMB3 (100459476): proteasome subunit beta type-3 [K02735; EC 3.4.25.1]
PSMB4 (100454115): proteasome subunit beta type-4 [K02736; EC 3.4.25.1]
PSMB5 (100173015): proteasome subunit beta type-5 precursor [K02737; EC 3.4.25.1]
100457600: proteasome subunit beta type-5-like [K02737; EC 3.4.25.1]
PSMB6 (100458127): proteasome subunit beta type-6 isoform X1 [K02738; EC 3.4.25.1]
PSMB7 (100450130): proteasome subunit beta type-7 [K02739; EC 3.4.25.1]
POLR2A (100432084): DNA-directed RNA polymerase II subunit RPB1 [K03006; EC 2.7.7.6]
POLR2L (100437794): DNA-directed RNA polymerases I, II, and III subunit RPABC5 [K03007]
POLR2J (100445567): DNA-directed RNA polymerase II subunit RPB11-a [K03008]
POLR2K (100455413): DNA-directed RNA polymerases I, II, and III subunit RPABC4 [K03009]
112128604: DNA-directed RNA polymerases I, II, and III subunit RPABC4 [K03009]
112135814: DNA-directed RNA polymerases I, II, and III subunit RPABC4 [K03009]
POLR2B (100446677): DNA-directed RNA polymerase II subunit RPB2 [K03010; EC 2.7.7.6]
POLR2C (100439292): DNA-directed RNA polymerase II subunit RPB3 [K03011]
POLR2D (100443816): DNA-directed RNA polymerase II subunit RPB4 [K03012]
POLR2E (100173829): DNA-directed RNA polymerases I, II, and III subunit RPABC1 [K03013]
POLR2F (100174705): DNA-directed RNA polymerases I, II, and III subunit RPABC2 [K03014]
POLR2G (100450512): DNA-directed RNA polymerase II subunit RPB7 [K03015]
POLR2H (100452428): DNA-directed RNA polymerases I, II, and III subunit RPABC3 [K03016]
POLR2I (100447409): DNA-directed RNA polymerase II subunit RPB9 [K03017]
PSMD2 (100172819): 26S proteasome regulatory subunit N1 [K03028]
PSMD4 (103891472): 26S proteasome regulatory subunit N10 [K03029]
PSMD14 (100435593): 26S proteasome non-ATPase regulatory subunit 14 [K03030]
PSMD8 (100171816): 26S proteasome regulatory subunit N12 [K03031]
PSMD1 (100173695): 26S proteasome regulatory subunit N2 [K03032]
PSMD3 (100442855): 26S proteasome regulatory subunit N3 [K03033]
PSMD12 (100172410): 26S proteasome regulatory subunit N5 [K03035]
PSMD11 (100448140): 26S proteasome regulatory subunit N6 [K03036]
PSMD6 (100451918): 26S proteasome regulatory subunit N7 [K03037]
PSMD7 (100437706): 26S proteasome regulatory subunit N8 [K03038]
PSMD13 (100454341): 26S proteasome regulatory subunit N9 [K03039]
PSMC2 (100173102): 26S proteasome regulatory subunit T1 [K03061]
PSMC1 (100433781): 26S proteasome regulatory subunit 4 [K03062]
100453576: 26S proteasome regulatory subunit T2 [K03062]
100939541: 26S proteasome regulatory subunit T2 [K03062]
134762139: 26S proteasome regulatory subunit T2 [K03062]
PSMC4 (100441277): 26S proteasome regulatory subunit T3 [K03063]
PSMC6 (100445379): 26S proteasome regulatory subunit T4 [K03064]
100448201: 26S proteasome regulatory subunit T4 [K03064]
103892083: 26S proteasome regulatory subunit T4 [K03064]
PSMC3 (100448468): 26S proteasome regulatory subunit T5 [K03065]
PSMC5 (100174487): 26S proteasome regulatory subunit T6 [K03066]
TBPL1 (100173239): TATA box-binding protein-like protein 1 [K03120]
TBP (100437756): TATA-box-binding protein [K03120]
TBPL2 (100454972): TATA box-binding protein-like protein 2 [K03120]
TAF4B (100450673): transcription initiation factor TFIID subunit 4B [K03129]
TAF4 (100451699): transcription initiation factor TFIID subunit 4 [K03129]
TRAF2 (100458089): TNF receptor-associated factor 2 [K03173; EC 2.3.2.27]
ND1 (808473): NADH dehydrogenase subunit 1 [K03878; EC 7.1.1.2]
ND2 (808478): NADH dehydrogenase subunit 2 [K03879; EC 7.1.1.2]
ND3 (808479): NADH dehydrogenase subunit 3 [K03880; EC 7.1.1.2]
ND4 (808481): NADH dehydrogenase subunit 4 [K03881; EC 7.1.1.2]
ND4L (808477): NADH dehydrogenase subunit 4L [K03882; EC 7.1.1.2]
ND5 (808484): NADH dehydrogenase subunit 5 [K03883; EC 7.1.1.2]
129058821: NADH-ubiquinone oxidoreductase chain 6 [K03884; EC 7.1.1.2]
ND6 (808476): NADH dehydrogenase subunit 6 [K03884; EC 7.1.1.2]
NDUFS1 (100172962): NADH-ubiquinone oxidoreductase 75 kDa subunit, mitochondrial precursor [K03934; EC 7.1.1.2]
NDUFS2 (100461547): NADH dehydrogenase [ubiquinone] iron-sulfur protein 2, mitochondrial isoform X1 [K03935; EC 7.1.1.2]
NDUFS3 (100446873): NADH dehydrogenase [ubiquinone] iron-sulfur protein 3, mitochondrial [K03936; EC 7.1.1.2]
NDUFS4 (100172316): NADH dehydrogenase [ubiquinone] iron-sulfur protein 4, mitochondrial precursor [K03937]
100432124: NADH dehydrogenase (ubiquinone) Fe-S protein 4 [K03937]
NDUFS5 (100173291): NADH dehydrogenase [ubiquinone] iron-sulfur protein 5 [K03938]
100437218: NADH dehydrogenase (ubiquinone) Fe-S protein 5 [K03938]
100443000: NADH dehydrogenase (ubiquinone) Fe-S protein 5 [K03938]
NDUFS5P7 (112129629): NADH dehydrogenase (ubiquinone) Fe-S protein 5 [K03938]
NDUFS6 (100437121): NADH dehydrogenase [ubiquinone] iron-sulfur protein 6, mitochondrial [K03939]
NDUFS7 (100173971): NADH dehydrogenase [ubiquinone] iron-sulfur protein 7, mitochondrial precursor [K03940; EC 7.1.1.2]
NDUFS8 (100172255): NADH dehydrogenase [ubiquinone] iron-sulfur protein 8, mitochondrial precursor [K03941; EC 7.1.1.2]
NDUFV1 (100454954): NADH dehydrogenase [ubiquinone] flavoprotein 1, mitochondrial isoform X1 [K03942; EC 7.1.1.2]
NDUFV2 (100432094): NADH dehydrogenase [ubiquinone] flavoprotein 2, mitochondrial [K03943; EC 7.1.1.2]
NDUFV3 (100458281): NADH dehydrogenase [ubiquinone] flavoprotein 3, mitochondrial isoform X1 [K03944]
NDUFA1 (100173751): NADH dehydrogenase [ubiquinone] 1 alpha subcomplex subunit 1 [K03945]
NDUFA2 (100173647): NADH dehydrogenase [ubiquinone] 1 alpha subcomplex subunit 2 [K03946]
100454965: NADH dehydrogenase (ubiquinone) 1 alpha subcomplex subunit 2 [K03946]
103889157: NADH dehydrogenase (ubiquinone) 1 alpha subcomplex subunit 3 [K03947]
103892658: NADH dehydrogenase (ubiquinone) 1 alpha subcomplex subunit 3 [K03947]
NDUFA3 (112130077): NADH dehydrogenase [ubiquinone] 1 alpha subcomplex subunit 3 [K03947]
129049583: NADH dehydrogenase (ubiquinone) 1 alpha subcomplex subunit 3 [K03947]
COXFA4L2 (100432301): NADH dehydrogenase [ubiquinone] 1 alpha subcomplex subunit 4-like 2 [K03948]
100440996: NADH dehydrogenase (ubiquinone) 1 alpha subcomplex subunit 4 [K03948]
COXFA4 (100444005): cytochrome c oxidase subunit NDUFA4 [K03948]
112130742: NADH dehydrogenase (ubiquinone) 1 alpha subcomplex subunit 4 [K03948]
112134886: NADH dehydrogenase (ubiquinone) 1 alpha subcomplex subunit 4 [K03948]
112135428: NADH dehydrogenase (ubiquinone) 1 alpha subcomplex subunit 4 [K03948]
NDUFA5 (100172232): NADH dehydrogenase [ubiquinone] 1 alpha subcomplex subunit 5 [K03949]
100433299: LOW QUALITY PROTEIN: NADH dehydrogenase [ubiquinone] 1 alpha subcomplex subunit 5-like [K03949]
100448660: NADH dehydrogenase (ubiquinone) 1 alpha subcomplex subunit 5 [K03949]
100459464: NADH dehydrogenase (ubiquinone) 1 alpha subcomplex subunit 5 [K03949]
134761813: NADH dehydrogenase (ubiquinone) 1 alpha subcomplex subunit 5 [K03949]
NDUFA6 (100451328): NADH dehydrogenase [ubiquinone] 1 alpha subcomplex subunit 6 [K03950]
NDUFA7 (100443232): NADH dehydrogenase [ubiquinone] 1 alpha subcomplex subunit 7 [K03951]
NDUFA8 (100172726): NADH dehydrogenase [ubiquinone] 1 alpha subcomplex subunit 8 [K03952]
NDUFA9 (100174681): NADH dehydrogenase [ubiquinone] 1 alpha subcomplex subunit 9, mitochondrial precursor [K03953]
NDUFA10 (100173536): NADH dehydrogenase [ubiquinone] 1 alpha subcomplex subunit 10, mitochondrial [K03954]
NDUFAB1 (100939986): acyl carrier protein, mitochondrial [K03955]
NDUFA11 (100434362): NADH dehydrogenase [ubiquinone] 1 alpha subcomplex subunit 11 [K03956]
NDUFB1 (100173590): NADH dehydrogenase [ubiquinone] 1 beta subcomplex subunit 1 [K03957]
NDUFB2 (100442655): NADH dehydrogenase [ubiquinone] 1 beta subcomplex subunit 2, mitochondrial isoform X2 [K03958]
NDUFB3 (100431339): NADH dehydrogenase [ubiquinone] 1 beta subcomplex subunit 3 [K03959]
100447369: NADH dehydrogenase (ubiquinone) 1 beta subcomplex subunit 3 [K03959]
NDUFB4 (100173492): NADH dehydrogenase [ubiquinone] 1 beta subcomplex subunit 4 [K03960]
103890345: NADH dehydrogenase (ubiquinone) 1 beta subcomplex subunit 4 [K03960]
100441176: NADH dehydrogenase (ubiquinone) 1 beta subcomplex subunit 5 [K03961]
NDUFB5 (100442174): NADH dehydrogenase [ubiquinone] 1 beta subcomplex subunit 5, mitochondrial isoform X1 [K03961]
NDUFB6 (100172329): NADH dehydrogenase [ubiquinone] 1 beta subcomplex subunit 6 [K03962]
NDUFB7 (100440533): NADH dehydrogenase [ubiquinone] 1 beta subcomplex subunit 7 [K03963]
NDUFB8 (100174138): NADH dehydrogenase [ubiquinone] 1 beta subcomplex subunit 8, mitochondrial precursor [K03964]
NDUFB9 (100437450): NADH dehydrogenase [ubiquinone] 1 beta subcomplex subunit 9 [K03965]
NDUFB10 (100171671): NADH dehydrogenase [ubiquinone] 1 beta subcomplex subunit 10 [K03966]
NDUFB10 (112129455): NADH dehydrogenase [ubiquinone] 1 beta subcomplex subunit 10 [K03966]
NDUFC1 (100174556): NADH dehydrogenase [ubiquinone] 1 subunit C1, mitochondrial [K03967]
NDUFC2 (100455802): NADH dehydrogenase [ubiquinone] 1 subunit C2 [K03968]
BDNF (100447350): brain-derived neurotrophic factor isoform X1 [K04355]
CASP8 (100172115): caspase-8 [K04398; EC 3.4.22.61]
CASP9 (100460459): caspase-9 isoform X1 [K04399; EC 3.4.22.62]
MAP3K10 (100450681): mitogen-activated protein kinase kinase kinase 10 [K04418; EC 2.7.11.25]
MAP3K5 (100458776): mitogen-activated protein kinase kinase kinase 5 isoform X1 [K04426; EC 2.7.11.25]
MAP2K7 (100431600): dual specificity mitogen-activated protein kinase kinase 7 isoform X3 [K04431; EC 2.7.12.2]
MAPK10 (100174482): mitogen-activated protein kinase 10 [K04440; EC 2.7.11.24]
MAPK8 (100437424): mitogen-activated protein kinase 8 isoform X1 [K04440; EC 2.7.11.24]
MAPK9 (100459133): mitogen-activated protein kinase 9 isoform X1 [K04440; EC 2.7.11.24]
TP53 (100435218): cellular tumor antigen p53 [K04451]
CREBBP (100445634): CREB-binding protein isoform X2 [K04498; EC 2.3.1.48]
EP300 (100455260): histone acetyltransferase p300 isoform X4 [K04498; EC 2.3.1.48]
HTT (100442500): huntingtin isoform X1 [K04533]
HIP1 (100455399): huntingtin-interacting protein 1 isoform X1 [K04559]
STX1A (100173962): syntaxin-1A [K04560]
SOD2 (100174061): superoxide dismutase [Mn], mitochondrial [K04564; EC 1.15.1.1]
SOD1 (100172349): superoxide dismutase [Cu-Zn] [K04565; EC 1.15.1.1]
GRM5 (100452002): metabotropic glutamate receptor 5 isoform X3 [K04604]
GNAQ (100458686): guanine nucleotide-binding protein G(q) subunit alpha isoform X1 [K04634]
129052407: guanine nucleotide-binding protein G(q) subunit alpha [K04634]
IFT57 (100447403): intraflagellar transport protein 57 homolog isoform X1 [K04638]
CLTA (100461265): clathrin light chain A [K04644]
CLTB (100454415): clathrin light chain B [K04645]
CLTB (129047284): clathrin light chain B isoform X2 [K04645]
CLTC (100434550): clathrin heavy chain 1 isoform X1 [K04646]
CLTCL1 (100450082): clathrin heavy chain 2 [K04646]
HAP1 (100441011): huntingtin-associated protein 1 isoform X1 [K04647]
DCTN1 (100174308): dynactin subunit 1 isoform 1 [K04648]
SP1 (100440745): transcription factor Sp1 isoform X1 [K04684]
CACNA1B (100450868): voltage-dependent calcium channel N type alpha-1B [K04849]
ITPR1 (100445922): inositol 1,4,5-trisphosphate receptor type 1 isoform X1 [K04958]
KCNJ10 (100442831): potassium inwardly-rectifying channel subfamily J member 10 [K05003]
GRIA1 (100448293): glutamate receptor 1 isoform X1 [K05197]
GRIA2 (100438964): glutamate receptor 2 isoform X3 [K05198]
GRIA3 (100446082): glutamate receptor 3 isoform X6 [K05199]
GRIA4 (100173919): glutamate receptor 4 precursor [K05200]
GRIN1 (100435177): glutamate receptor ionotropic, NMDA 1 isoform X6 [K05208]
GRIN2B (100458706): glutamate receptor ionotropic, NMDA 2B isoform X1 [K05210]
SLC1A2 (100173577): solute carrier family 1 (glial high affinity glutamate transporter), member 2 [K05613]
SLC1A3 (100433620): solute carrier family 1 (glial high affinity glutamate transporter), member 3 [K05614]
TGM2 (100441290): protein-glutamine gamma-glutamyltransferase 2 [K05625; EC 2.3.2.13]
PLCB1 (100434502): 1-phosphatidylinositol 4,5-bisphosphate phosphodiesterase beta-1 isoform X1 [K05858; EC 3.1.4.11]
PLCB2 (100458716): 1-phosphatidylinositol 4,5-bisphosphate phosphodiesterase beta-2 isoform X1 [K05858; EC 3.1.4.11]
PLCB3 (100460060): 1-phosphatidylinositol 4,5-bisphosphate phosphodiesterase beta-3 [K05858; EC 3.1.4.11]
PLCB4 (100461961): 1-phosphatidylinositol 4,5-bisphosphate phosphodiesterase beta-4 isoform X5 [K05858; EC 3.1.4.11]
100435393: voltage-dependent anion channel protein 1 [K05862]
VDAC1 (100460133): voltage-dependent anion-selective channel protein 1 [K05862]
SLC25A5 (100173820): ADP/ATP translocase 2 [K05863]
SLC25A31 (100432368): ADP/ATP translocase 4 [K05863]
SLC25A4 (100437258): ADP/ATP translocase 1 [K05863]
SLC25A6 (100445977): ADP/ATP translocase 3 [K05863]
100445983: ADP/ATP translocase 3-like [K05863]
SLC25A6 (129047282): solute carrier family 25 (mitochondrial adenine nucleotide translocator), member 4/5/6/31 [K05863]
CREB1 (100294619): cyclic AMP-responsive element-binding protein 1 [K05870]
HDAC1 (100172663): histone deacetylase 1 [K06067; EC 3.5.1.98]
HDAC2 (100294534): histone deacetylase 2 [K06067; EC 3.5.1.98]
ADRM1 (129052170): 26S proteasome regulatory subunit N13 [K06691]
PSMD9 (100434198): 26S proteasome regulatory subunit N4 [K06693]
PPARGC1A (100172312): peroxisome proliferator-activated receptor gamma coactivator 1-alpha [K07202]
MTOR (100456786): serine/threonine-protein kinase mTOR [K07203; EC 2.7.11.1]
100434822: tubulin alpha-3 chain [K07374]
TUBAL3 (100436042): tubulin alpha chain-like 3 [K07374]
TUBA3E (100439587): tubulin alpha-3E chain [K07374]
100439869: tubulin alpha-3 chain [K07374]
TUBA8 (100444582): tubulin alpha-8 chain isoform X3 [K07374]
TUBA1B (100445003): tubulin alpha-1B chain [K07374]
TUBA1A (100445613): tubulin alpha-1A chain [K07374]
100446260: tubulin alpha-1C chain [K07374]
TUBA4A (100449357): tubulin alpha-4A chain isoform X1 [K07374]
112129091: tubulin alpha-3 chain [K07374]
TUBB (100172938): tubulin beta chain [K07375]
100434432: LOW QUALITY PROTEIN: tubulin beta-8 chain [K07375]
TUBB4B (100438882): tubulin beta-4B chain [K07375]
100441382: uncharacterized protein LOC100441382 [K07375]
TUBB1 (100443487): tubulin beta-1 chain [K07375]
TUBB4A (100443594): tubulin beta-4A chain [K07375]
TUBB6 (100448146): tubulin beta-6 chain isoform X1 [K07375]
TUBB2A (100450699): tubulin beta-2A chain [K07375]
TUBB8 (100452363): LOW QUALITY PROTEIN: tubulin beta-8 chain [K07375]
100452448: LOW QUALITY PROTEIN: tubulin beta-2B chain [K07375]
100452886: tubulin beta-8 chain-like isoform X7 [K07375]
134759675: tubulin beta [K07375]
ULK2 (100447224): serine/threonine-protein kinase ULK2 isoform X1 [K08269; EC 2.7.11.1]
ATG13 (100171805): autophagy-related protein 13 [K08331]
PIK3R4 (100172860): phosphoinositide 3-kinase regulatory subunit 4 [K08333; EC 2.7.11.1]
BECN1 (100173145): beclin-1 [K08334]
BECN2 (100453615): beclin-2 [K08334]
PPARG (100171496): peroxisome proliferator-activated receptor gamma [K08530]
CYCS (100171479): cytochrome c [K08738]
100445149: cytochrome c [K08738]
100446348: cytochrome c [K08738]
100462404: cytochrome c [K08738]
112128551: cytochrome c [K08738]
112128606: cytochrome c [K08738]
112128607: cytochrome c-like [K08738]
112130824: cytochrome c [K08738]
112132396: cytochrome c [K08738]
112133797: cytochrome c-like [K08738]
112134371: cytochrome c [K08738]
112134675: cytochrome c [K08738]
112134685: cytochrome c [K08738]
112134960: cytochrome c [K08738]
112135506: cytochrome c [K08738]
134759925: cytochrome c [K08738]
UCP1 (100452063): mitochondrial brown fat uncoupling protein 1 [K08769]
ERN1 (100456324): serine/threonine-protein kinase/endoribonuclease IRE1 isoform X1 [K08852; EC 2.7.11.1, 3.1.26.-]
CREB5 (100439720): cyclic AMP-responsive element-binding protein 5 isoform X3 [K09047]
CREB3L2 (100127093): cyclic AMP-responsive element-binding protein 3-like protein 2 [K09048]
CREB3L1 (100432292): cyclic AMP-responsive element-binding protein 3-like protein 1 isoform X1 [K09048]
CREB3L4 (100436186): cyclic AMP-responsive element-binding protein 3-like protein 4 isoform X1 [K09048]
CREB3 (100438869): cyclic AMP-responsive element-binding protein 3 [K09048]
CREB3L3 (100441756): cyclic AMP-responsive element-binding protein 3-like protein 3 isoform X1 [K09048]
REST (100449247): RE1-silencing transcription factor [K09222]
PPIF (100445991): peptidyl-prolyl cis-trans isomerase F, mitochondrial [K09565; EC 5.2.1.8]
BBC3 (100452429): bcl-2-binding component 3 isoform X1 [K10132]
KIF5B (100171659): kinesin-1 heavy chain [K10396; EC 5.6.1.3]
KIF5A (100172845): kinesin heavy chain isoform 5A [K10396; EC 5.6.1.3]
KIF5C (100439671): kinesin heavy chain [K10396; EC 5.6.1.3]
KLC2 (100172427): kinesin light chain 2 [K10407]
KLC4 (100172933): kinesin light chain 4 [K10407]
KLC3 (100173098): kinesin light chain 3 [K10407]
KLC1 (100173833): kinesin light chain 1 [K10407]
DNAH1 (100431601): dynein heavy chain 1, axonemal [K10408]
DNAH8 (100437879): dynein heavy chain 8, axonemal [K10408]
DNAH9 (100438935): dynein heavy chain 9, axonemal [K10408]
DNAH14 (100439511): LOW QUALITY PROTEIN: dynein heavy chain 14, axonemal [K10408]
DNAH12 (100440290): dynein heavy chain 12, axonemal isoform X1 [K10408]
DNAH2 (100440409): dynein heavy chain 2, axonemal [K10408]
DNAH6 (100440637): dynein heavy chain 6, axonemal [K10408]
DNAH3 (100448981): dynein heavy chain 3, axonemal isoform X1 [K10408]
DNAH17 (100449823): dynein heavy chain 17, axonemal [K10408]
DNAH7 (100452906): dynein heavy chain 7, axonemal [K10408]
DNAH10 (100455325): dynein heavy chain 10, axonemal [K10408]
DNAH11 (100456482): dynein heavy chain 11, axonemal [K10408]
DNAH5 (100457061): dynein heavy chain 5, axonemal isoform X1 [K10408]
DNAI1 (100456621): dynein intermediate chain 1, axonemal isoform X1 [K10409]
DNALI1 (100460454): axonemal dynein light intermediate polypeptide 1 [K10410]
DNAL1 (100446636): dynein light chain 1, axonemal [K10411]
DNAL4 (100454413): dynein light chain 4, axonemal [K10412]
DCTN2 (100171591): dynactin subunit 2 [K10424]
DCTN3 (100432041): dynactin subunit 3 [K10425]
DCTN4 (100173240): dynactin subunit 4 [K10426]
DCTN5 (100173847): dynactin subunit 5 [K10427]
100437011: dynactin 5 [K10427]
DCTN6 (100174616): dynactin subunit 6 [K10428]
SEM1 (100433282): 26S proteasome complex subunit SEM1 [K10881]
DNAI2 (100462432): dynein intermediate chain 2, axonemal isoform X1 [K11143]
NDUFB11 (100461106): NADH dehydrogenase [ubiquinone] 1 beta subcomplex subunit 11, mitochondrial [K11351]
NDUFA12 (100447619): NADH dehydrogenase [ubiquinone] 1 alpha subcomplex subunit 12 isoform X1 [K11352]
NDUFA13 (100456804): NADH dehydrogenase [ubiquinone] 1 alpha subcomplex subunit 13 isoform X2 [K11353]
SIN3A (100439524): paired amphipathic helix protein Sin3a [K11644]
AP2A2 (100171908): AP-2 complex subunit alpha-2 [K11824]
AP2A1 (100448524): AP-2 complex subunit alpha-1 isoform X1 [K11824]
AP2B1 (100173315): AP-2 complex subunit beta [K11825]
AP2M1 (100174724): AP-2 complex subunit mu [K11826]
AP2S1 (100172940): AP-2 complex subunit sigma [K11827]
DLG4 (100453630): disks large homolog 4 isoform X1 [K11828]
RCOR1 (100459703): REST corepressor 1 [K11829]
TFAM (100171618): transcription factor A, mitochondrial [K11830]
NRF1 (100455405): nuclear respiratory factor 1 [K11831]
VDAC2 (100456290): voltage-dependent anion-selective channel protein 2 [K15040]
VDAC3 (100174591): voltage-dependent anion-selective channel protein 3 [K15041]
ACTR1A (100437673): alpha-centractin [K16575]
ACTR1B (100450422): beta-centractin isoform X1 [K16575]
112132098: alpha-centractin-like [K16575]
ACTR10 (100434588): actin-related protein 10 [K16576]
RB1CC1 (100172027): RB1-inducible coiled-coil protein 1 isoform X1 [K17589]
ATG14 (100454608): beclin 1-associated autophagy-related key regulator [K17889]
ATG2B (100438787): autophagy-related protein 2 homolog B isoform X1 [K17906]
ATG2A (100440733): autophagy-related protein 2 homolog A isoform X1 [K17906]
WIPI2 (100433761): WD repeat domain phosphoinositide-interacting protein 2 isoform X1 [K17908]
WIPI1 (100446173): WD repeat domain phosphoinositide-interacting protein 1 isoform X1 [K17908]
AMBRA1 (100456410): activating molecule in BECN1-regulated autophagy protein 1 isoform X1 [K17985]
ATG101 (100443914): autophagy-related protein 101 [K19730]
NRBF2 (100174011): nuclear receptor-binding factor 2 [K21246]
ULK1 (100450395): serine/threonine-protein kinase ULK1 isoform X1 [K21357; EC 2.7.11.1]
